Organism: Setaria viridis
Source: MapMan bin assignment (PLAZA 5.0)

Zinc metalloprotease (1):
- Sevir.5G064900

Zinc metalloprotease (1):
- LOC117834970 (CAAX prenyl protease 1 homolog)

Zinc metalloprotease (1):
- LOC117837134 (mitochondrial metalloendopeptidase OMA1)

MapMan bin: Protein homeostasis > proteolysis > metallopeptidase activities > M48 families
Identifier: 19.4.5.5
Parent bin: Protein homeostasis > proteolysis > metallopeptidase activities
Child terms with annotated genes: Protein homeostasis > proteolysis > metallopeptidase activities > M48 families > zinc metalloprotease (PGM48) (1); Protein homeostasis > proteolysis > metallopeptidase activities > M48 families > zinc metalloprotease (STE24) (1); Protein homeostasis > proteolysis > metallopeptidase activities > M48 families > zinc metalloprotease (OMA1) (1)
